Organism: Micromonas commoda
Source: MapMan bin assignment (PLAZA 5.0)

Genes assigned to this bin (1):
- MCO01G486

MapMan bin: RNA biosynthesis > RNA polymerase II-dependent transcription > transcription initiation > TFIIh basal transcription factor complex > core module > component SSL2/XPB
Identifier: 15.3.3.5.1.3
Parent bin: RNA biosynthesis > RNA polymerase II-dependent transcription > transcription initiation > TFIIh basal transcription factor complex > core module
